One subsystem of G._dulcis_model (Drrachelmoore/Gloeocapsopsis_dulcis-GEM), a genome-scale metabolic model of Gloeocapsopsis dulcis: 7 reactions.
The model file names no subsystems; reactions are grouped by the subsystem or pathway that their identifiers have in BiGG, VMH, KEGG or MetaCyc, so a group may be only a fragment of its pathway.

1. 3-hydroxyacyl-[acyl-carrier-protein] dehydratase (n-C18:0), EC 4.2.1.61
   R-3-Hydroxyoctadecanoyl-acyl-carrierprotein- <=> H2O + trans-octadec-2-enoyl-[acyl-carrier protein]  (cytosol)

2. enoyl-[acyl-carrier-protein] reductase (NADH) (n-C18:0), EC 1.3.1.9
   NADH + H+ + trans-octadec-2-enoyl-[acyl-carrier protein] <=> NAD + Octadecanoyl-ACP  (cytosol)

3. 3-hydroxyacyl-[acyl-carrier-protein] dehydratase (n-C14:1), EC 4.2.1.61
   (R)-3-hydroxy-cis-myristol-7-eoyl-[acyl-carrier protein] <=> H2O + trans-3-cis-7-myristoleoyl-[acyl-carrier protein]  (cytosol)

4. 3-hydroxyacyl-[acyl-carrier-protein] dehydratase (n-C12:1), EC 4.2.1.61
   (R)-3-hydroxy-cis-dodec-5-enoyl-[acyl-carrier protein] <=> H2O + trans-3-cis-5-dodecenoyl-[acyl-carrier protein]  (cytosol)

5. laurate-[acyl-carrier-protein] ligase, EC 6.2.1.20
   ATP + ddca + ACP => PPi + AMP + H+ + Dodecanoyl-ACP  (cytosol)

6. acyl-[acyl-carrier-protein] synthetase  (n-C14:1), EC 6.2.1.20
   ATP + ACP + tetradecenoate => PPi + AMP + 2 H+ + Tetradecenoyl-ACP  (cytosol)

7. acyl-[acyl-carrier-protein] synthetase  (n-C16:1), EC 6.2.1.20
   ATP + ACP + hexadecenoate => PPi + AMP + 2 H+ + Hexadecenoyl-ACP  (cytosol)

Subsystem: Cell Envelope Biosynthesis